1,6-anhydro-N-acetylmuramate degradation in Avibacterium avium

Class: Amino-sugar metabolism. Proteins placed by automatic annotation (unreviewed entries).

Member: anhydro-N-acetylmuramic acid kinase (EC 2.7.1.170). Genes: anmK (NCTC11297_00394, A0A379AQQ7)
  1,6-anhydro-N-acetyl-beta-muramate + ATP + H2O = N-acetyl-D-muramate 6-phosphate + ADP + H(+) [RHEA:24952]
Member: N-acetylmuramic acid 6-phosphate etherase (EC 4.2.1.126). Genes: murQ (NCTC11297_00392, A0A379APZ8)
  N-acetyl-D-muramate 6-phosphate + H2O = N-acetyl-D-glucosamine 6-phosphate + (R)-lactate [RHEA:26410]
